A KEGG organism pathway
Organism: Ktedonobacteria bacterium brp13 (Prokaryotes > Bacteria > Chloroflexota > unclassified Ktedonobacteria)
Derived from the reference map by orthology, which does not show that the pathway is active here.

[Interactions and regulation (reference wiring, genes placed by orthology)]
  beta-Lactam antibiotics inhibits ccbrp13_11760 [mrcA] and ftsI.
  beta-Lactam antibiotics indirectly activates ccbrp13_02690 [oppA] group (ccbrp13_02690 [oppA], ccbrp13_07710 [oppA], ccbrp13_26310 [oppA], ccbrp13_37290 [oppA], ccbrp13_02670 [oppC], ccbrp13_07730 [oppC], ccbrp13_05020 [oppD], ccbrp13_26320 [oppD], ccbrp13_05030 [oppF], ccbrp13_26330 [oppF]).
  ccbrp13_02690 [oppA] group indirectly activates ccbrp13_02180 [nagZ] group (ccbrp13_02180 [nagZ], ccbrp13_26030 [nagZ], ccbrp13_29250 [nagZ], ccbrp13_33780 [nagZ], ccbrp13_48830 [nagZ]).

[Genes]
  ccbrp13_02180: beta-glucosidase [K01207; EC 3.2.1.52]
  ccbrp13_26030: hypothetical protein [K01207; EC 3.2.1.52]
  ccbrp13_29250: glycoside hydrolase family 3 protein [K01207; EC 3.2.1.52]
  ccbrp13_33780: glycoside hydrolase family 3 [K01207; EC 3.2.1.52]
  ccbrp13_48830: glycoside hydrolase family 3 [K01207; EC 3.2.1.52]
  ccbrp13_02690: peptide ABC transporter substrate-binding protein [K15580]
  ccbrp13_07710: peptide ABC transporter substrate-binding protein [K15580]
  ccbrp13_26310: ABC transporter substrate-binding protein [K15580]
  ccbrp13_37290: ABC transporter substrate-binding protein [K15580]
  ccbrp13_02670: peptide ABC transporter permease [K15582]
  ccbrp13_07730: peptide ABC transporter permease [K15582]
  ccbrp13_05020: ABC transporter ATP-binding protein [K15583]
  ccbrp13_26320: ABC transporter ATP-binding protein [K15583]
  ccbrp13_05030: ABC transporter ATP-binding protein [K10823]
  ccbrp13_26330: ABC transporter ATP-binding protein [K10823]
  ccbrp13_11760: penicillin-binding protein [K05366; EC 2.4.99.28, 3.4.16.4]
  ftsI (ccbrp13_51620): penicillin-binding protein [K03587; EC 3.4.16.4]

The pathway described above: beta-Lactam resistance - Ktedonobacteria bacterium brp13
KEGG pathway kbb01501
Class: Human Diseases > Drug resistance: antimicrobial
